Organism: Chenopodium quinoa
Source: MapMan bin assignment (PLAZA 5.0)

Genes assigned to this bin (2):
- LOC110724434 (WD repeat-containing protein VIP3-like)
- LOC110685481 (WD repeat-containing protein VIP3-like)

MapMan bin: RNA biosynthesis > RNA polymerase II-dependent transcription > transcription elongation > PAF1C transcription initiation and elongation complex > component VIP3/SKI8
Identifier: 15.3.5.1.6
Parent bin: RNA biosynthesis > RNA polymerase II-dependent transcription > transcription elongation > PAF1C transcription initiation and elongation complex
